Protein modification > lipidation
Cardamine hirsuta, MapMan bin assignment (PLAZA 5.0)

Identifier: 18.3
Parent bin: Protein modification
Child terms with annotated genes: Protein modification > lipidation > N-terminal myristoylation (2); Protein modification > lipidation > Cys-linked prenylation (3); Protein modification > lipidation > Cys-linked S-acylation (2); Protein modification > lipidation > glycophosphatidylinositol (GPI) anchor addition (22)

Protein modification > lipidation > N-terminal myristoylation (2):
CARHR233610, CARHR270770

Protein modification > lipidation > Cys-linked prenylation (3):
- CARHR134420
- CARHR169760
- CARHR277830

Protein modification > lipidation > Cys-linked S-acylation (2):
CARHR192490 CARHR105290

Protein modification > lipidation > glycophosphatidylinositol (GPI) anchor addition (22):
- CARHR016550
- CARHR008670
- CARHR048400
- CARHR134310
- CARHR075600
- CARHR174600
- CARHR150840
- CARHR129140
- CARHR012200
- CARHR191400
- CARHR168490
- CARHR243860
- CARHR195960
- CARHR119890
- CARHR075590
- CARHR081740
- CARHR198500
- CARHR051330
- CARHR200650
- CARHR081820
- CARHR193820
- CARHR013020
